Cobalamin transport and metabolism - Polaribacter batillariae
KEGG pathway pbat04980
Organism: Polaribacter batillariae (Prokaryotes > Bacteria > Bacteroidota > Polaribacter)
The steps and any description are KEGG's general ones. This genome's genes are matched to them by orthology.
Class: Organismal Systems > Digestive system

## Interactions and regulation (reference wiring, genes placed by orthology)
Key: -> activation, -| inhibition, => induced expression, =| repressed expression, --- binding, -+- dissociation, ..> indirect effect, -/- lost interaction, ... state change.
JL193_00280 [MMAB] -> Cob(II)alamin (binding/association)
Cobamide coenzyme -> scpA/JL193_04645 [MUT]
Cobamide coenzyme --- meaB
meaB --- scpA/JL193_04645 [MUT]

## Genes
JL193_00280: cob(I)yrinic acid a,c-diamide adenosyltransferase [K00798; EC 2.5.1.17]
meaB (JL193_02945): methylmalonyl Co-A mutase-associated GTPase MeaB [K07588; EC 3.6.5.-]
scpA (JL193_04635): methylmalonyl-CoA mutase [K01847; EC 5.4.99.2]
JL193_04645: methylmalonyl-CoA mutase subunit beta [K01847; EC 5.4.99.2]
metH (JL193_12290): methionine synthase [K00548; EC 2.1.1.13]
JL193_12280: homocysteine S-methyltransferase family protein [K00548; EC 2.1.1.13]
